A KEGG organism pathway
Organism: Sphingopyxis fribergensis (Prokaryotes > Bacteria > Alphaproteobacteria > Sphingopyxis)
Projected from a reference pathway through KEGG orthologs, so not all of it need apply to this organism.

## Reaction sequence 1
(1) 5-Phospho-alpha-D-ribose 1-diphosphate + L-Glutamine => 5-Phosphoribosylamine. 5-Phosphoribosylamine + Diphosphate + L-Glutamate <=> L-Glutamine + 5-Phospho-alpha-D-ribose 1-diphosphate + H2O (R01072, EC 2.4.2.14). Catalysed by amidophosphoribosyltransferase: purF (SKP52_10335).
(2) 5-Phosphoribosylamine => 5'-Phosphoribosylglycinamide. ATP + 5-Phosphoribosylamine + Glycine <=> ADP + Orthophosphate + 5'-Phosphoribosylglycinamide (R04144, EC 6.3.4.13). Catalysed by phosphoribosylamine---glycine ligase: purD (SKP52_18070).
(3) 5'-Phosphoribosylglycinamide => 5'-Phosphoribosyl-N-formylglycinamide. 10-Formyltetrahydrofolate + 5'-Phosphoribosylglycinamide <=> Tetrahydrofolate + 5'-Phosphoribosyl-N-formylglycinamide (R04325, EC 2.1.2.2). Catalysed by phosphoribosylglycinamide formyltransferase 1: SKP52_12620. Alternatively: Formate + ATP + 5'-Phosphoribosylglycinamide <=> ADP + Orthophosphate + 5'-Phosphoribosyl-N-formylglycinamide (R06974, EC 6.3.1.21). Catalysed by phosphoribosylglycinamide formyltransferase 2: purT (SKP52_04785).
(4) 5'-Phosphoribosyl-N-formylglycinamide => 2-(Formamido)-N1-(5'-phosphoribosyl)acetamidine. ATP + 5'-Phosphoribosyl-N-formylglycinamide + L-Glutamine + H2O <=> ADP + Orthophosphate + 2-(Formamido)-N1-(5'-phosphoribosyl)acetamidine + L-Glutamate (R04463, EC 6.3.5.3). Catalysed by phosphoribosylformylglycinamidine synthase subunit PurS: SKP52_16880; phosphoribosylformylglycinamidine synthase subunit PurQ / glutaminase: purQ (SKP52_16885); phosphoribosylformylglycinamidine synthase subunit PurL: purL (SKP52_03530).
(5) 2-(Formamido)-N1-(5'-phosphoribosyl)acetamidine => Aminoimidazole ribotide. ATP + 2-(Formamido)-N1-(5'-phosphoribosyl)acetamidine <=> ADP + Orthophosphate + Aminoimidazole ribotide (R04208, EC 6.3.3.1). Catalysed by phosphoribosylformylglycinamidine cyclo-ligase: purM (SKP52_12615).
(6) Aminoimidazole ribotide => 5-Carboxyamino-1-(5-phospho-D-ribosyl)imidazole. ATP + Aminoimidazole ribotide + HCO3- <=> ADP + Orthophosphate + 5-Carboxyamino-1-(5-phospho-D-ribosyl)imidazole (R07404, EC 6.3.4.18). Catalysed by 5-(carboxyamino)imidazole ribonucleotide synthase: purK (SKP52_18995).
(7) 5-Carboxyamino-1-(5-phospho-D-ribosyl)imidazole <=> 1-(5-Phospho-D-ribosyl)-5-amino-4-imidazolecarboxylate (R07405, EC 5.4.99.18). Catalysed by 5-(carboxyamino)imidazole ribonucleotide mutase: SKP52_18990.
(8) 1-(5-Phospho-D-ribosyl)-5-amino-4-imidazolecarboxylate <=> 1-(5'-Phosphoribosyl)-5-amino-4-(N-succinocarboxamide)-imidazole. ATP + 1-(5-Phospho-D-ribosyl)-5-amino-4-imidazolecarboxylate + L-Aspartate <=> ADP + Orthophosphate + 1-(5'-Phosphoribosyl)-5-amino-4-(N-succinocarboxamide)-imidazole (R04591, EC 6.3.2.6). Catalysed by phosphoribosylaminoimidazole-succinocarboxamide synthase: purC (SKP52_17035).
(9) 1-(5'-Phosphoribosyl)-5-amino-4-(N-succinocarboxamide)-imidazole <=> 1-(5'-Phosphoribosyl)-5-amino-4-imidazolecarboxamide. 1-(5'-Phosphoribosyl)-5-amino-4-(N-succinocarboxamide)-imidazole <=> Fumarate + 1-(5'-Phosphoribosyl)-5-amino-4-imidazolecarboxamide (R04559, EC 4.3.2.2). Catalysed by adenylosuccinate lyase: purB (SKP52_09925).
(10) 1-(5'-Phosphoribosyl)-5-amino-4-imidazolecarboxamide => 1-(5'-Phosphoribosyl)-5-formamido-4-imidazolecarboxamide. 10-Formyltetrahydrofolate + 1-(5'-Phosphoribosyl)-5-amino-4-imidazolecarboxamide <=> Tetrahydrofolate + 1-(5'-Phosphoribosyl)-5-formamido-4-imidazolecarboxamide (R04560, EC 2.1.2.3). Catalysed by phosphoribosylaminoimidazolecarboxamide formyltransferase / IMP cyclohydrolase: purH (SKP52_02055).
(11) 1-(5'-Phosphoribosyl)-5-formamido-4-imidazolecarboxamide <=> IMP. IMP + H2O <=> 1-(5'-Phosphoribosyl)-5-formamido-4-imidazolecarboxamide (R01127, EC 3.5.4.10). Catalysed by phosphoribosylaminoimidazolecarboxamide formyltransferase / IMP cyclohydrolase: purH.

## Reaction sequence 2 (genes listed for only part of it)
(1) AMP => IMP. Reaction R00181. No gene is listed for this step.
(2) IMP => Inosine. IMP + H2O <=> Inosine + Orthophosphate (R01126, EC 3.1.3.5). Catalysed by 5'/3'-nucleotidase: surE (SKP52_05305).
(3) From the substrate of step 1: AMP => Adenosine. AMP + H2O <=> Adenosine + Orthophosphate (R00183, EC 3.1.3.5). Catalysed by 5'/3'-nucleotidase: surE.
(4) Adenosine => Inosine. Adenosine + H2O <=> Inosine + Ammonia (R01560, EC 3.5.4.4). Catalysed by purine-nucleoside/S-methyl-5'-thioadenosine phosphorylase / adenosine deaminase: SKP52_04575.
(5) Inosine <=> Hypoxanthine. Inosine + Orthophosphate <=> Hypoxanthine + alpha-D-Ribose 1-phosphate (R01863, EC 2.4.2.1). Catalysed by purine-nucleoside/S-methyl-5'-thioadenosine phosphorylase / adenosine deaminase: SKP52_04575.
(6) Hypoxanthine => Xanthine. Hypoxanthine + NAD+ + H2O <=> Xanthine + NADH + H+ (R01768, EC 1.17.1.4). Catalysed by xanthine dehydrogenase YagR molybdenum-binding subunit: SKP52_05985; xanthine dehydrogenase YagS FAD-binding subunit: SKP52_05980; xanthine dehydrogenase YagT iron-sulfur-binding subunit: SKP52_05975.
(7) Xanthine => Urate. Xanthine + NAD+ + H2O <=> Urate + NADH + H+ (R02103, EC 1.17.1.4). Catalysed by xanthine dehydrogenase YagR molybdenum-binding subunit: SKP52_05985; xanthine dehydrogenase YagS FAD-binding subunit: SKP52_05980; xanthine dehydrogenase YagT iron-sulfur-binding subunit: SKP52_05975.

## Reaction sequence 3
(1) IMP => Xanthosine 5'-phosphate. IMP + NAD+ + H2O <=> Xanthosine 5'-phosphate + NADH + H+ (R01130, EC 1.1.1.205). Catalysed by IMP dehydrogenase: guaB (SKP52_12675).
(2) Xanthosine 5'-phosphate => GMP. ATP + Xanthosine 5'-phosphate + Ammonia <=> AMP + Diphosphate + GMP (R01230, EC 6.3.5.2). Catalysed by GMP synthase (glutamine-hydrolysing): guaA (SKP52_04850). Alternatively: ATP + Xanthosine 5'-phosphate + L-Glutamine + H2O <=> AMP + Diphosphate + GMP + L-Glutamate (R01231, EC 6.3.5.2). Catalysed by GMP synthase (glutamine-hydrolysing): guaA.
(3) GMP <=> GDP. ATP + GMP <=> ADP + GDP (R00332, EC 2.7.4.8). Catalysed by guanylate kinase: gmk (SKP52_02135).
(4) GDP <=> GTP. ATP + GDP <=> ADP + GTP (R00330, EC 2.7.4.6). Catalysed by nucleoside-diphosphate kinase: ndk (SKP52_12630).

## Reaction sequence 4
(1) IMP => N6-(1,2-Dicarboxyethyl)-AMP. GTP + IMP + L-Aspartate <=> GDP + Orthophosphate + N6-(1,2-Dicarboxyethyl)-AMP (R01135, EC 6.3.4.4). Catalysed by adenylosuccinate synthase: purA (SKP52_04715).
(2) N6-(1,2-Dicarboxyethyl)-AMP => AMP. N6-(1,2-Dicarboxyethyl)-AMP <=> Fumarate + AMP (R01083, EC 4.3.2.2). Catalysed by adenylosuccinate lyase: purB.
(3) AMP <=> ADP. ATP + AMP <=> 2 ADP (R00127, EC 2.7.4.3). Catalysed by adenylate kinase: adk (SKP52_21030).
(4) ADP <=> ATP. ATP + NDP <=> ADP + Nucleoside triphosphate (R00331, EC 2.7.4.6). Catalysed by nucleoside-diphosphate kinase: ndk.

## Reaction sequence 5
(1) ADP => dADP. dADP + Thioredoxin disulfide + H2O <=> Thioredoxin + ADP (R02017, EC 1.17.4.1). Catalysed by ribonucleoside-diphosphate reductase alpha chain: SKP52_16630; ribonucleoside-diphosphate reductase beta chain: nrdF (SKP52_16635).
(2) dADP <=> dATP. ATP + dADP <=> ADP + dATP (R01137, EC 2.7.4.6). Catalysed by nucleoside-diphosphate kinase: ndk.
(3) New starting compound: GDP => dGDP. dGDP + Thioredoxin disulfide + H2O <=> GDP + Thioredoxin (R02019, EC 1.17.4.1). Catalysed by ribonucleoside-diphosphate reductase alpha chain: SKP52_16630; ribonucleoside-diphosphate reductase beta chain: nrdF.
(4) dGDP <=> dGTP. ATP + dGDP <=> ADP + dGTP (R01857, EC 2.7.4.6). Catalysed by nucleoside-diphosphate kinase: ndk.
(5) New starting compound: CDP => dCDP. dCDP + Thioredoxin disulfide + H2O <=> Thioredoxin + CDP (R02024, EC 1.17.4.1). Catalysed by ribonucleoside-diphosphate reductase alpha chain: SKP52_16630; ribonucleoside-diphosphate reductase beta chain: nrdF.
(6) dCDP => dCTP. ATP + dCDP <=> ADP + dCTP (R02326, EC 2.7.4.6). Catalysed by nucleoside-diphosphate kinase: ndk.
(7) New starting compound: UDP => dUDP. dUDP + Thioredoxin disulfide + H2O <=> Thioredoxin + UDP (R02018, EC 1.17.4.1). Catalysed by ribonucleoside-diphosphate reductase alpha chain: SKP52_16630; ribonucleoside-diphosphate reductase beta chain: nrdF.
(8) dUDP => dUTP. ATP + dUDP <=> ADP + dUTP (R02331, EC 2.7.4.6). Catalysed by nucleoside-diphosphate kinase: ndk.

## Reaction sequence 6 (genes listed for only part of it)
(1) GMP => Guanosine. GMP + H2O <=> Guanosine + Orthophosphate (R01227, EC 3.1.3.5). Catalysed by 5'/3'-nucleotidase: surE.
(2) Guanosine <=> Guanine. Guanosine + Orthophosphate <=> Guanine + alpha-D-Ribose 1-phosphate (R02147, EC 2.4.2.1). Catalysed by purine-nucleoside/S-methyl-5'-thioadenosine phosphorylase / adenosine deaminase: SKP52_04575.
(3) Guanine => Xanthine. Reaction R01676. No gene is listed for this step.
(4) Xanthine => Urate. Reaction R02103 (SKP52_05985, SKP52_05980, SKP52_05975), as in step 7 of reaction sequence 2.

## Further reactions
* D-Ribose 5-phosphate => 5-Phospho-alpha-D-ribose 1-diphosphate. ATP + D-Ribose 5-phosphate <=> AMP + 5-Phospho-alpha-D-ribose 1-diphosphate (R01049, EC 2.7.6.1). Catalysed by ribose-phosphate pyrophosphokinase: prs (SKP52_21110).
* 1-(5'-Phosphoribosyl)-5-amino-4-imidazolecarboxamide <=> 5-Amino-4-imidazolecarboxyamide. 1-(5'-Phosphoribosyl)-5-amino-4-imidazolecarboxamide + Diphosphate <=> 5-Amino-4-imidazolecarboxyamide + 5-Phospho-alpha-D-ribose 1-diphosphate (R04378, EC 2.4.2.7). Catalysed by adenine phosphoribosyltransferase: apt (SKP52_07785).
* AMP => Adenine. AMP + H2O <=> Adenine + D-Ribose 5-phosphate (R00182, EC 3.2.2.4). Catalysed by AMP nucleosidase: amn (SKP52_17990).
* Adenine => Hypoxanthine. Adenine + H2O <=> Hypoxanthine + Ammonia (R01244, EC 3.5.4.2). Catalysed by adenine deaminase: SKP52_15575.
* dAMP <=> dADP. ATP + dAMP <=> ADP + dADP (R01547, EC 2.7.4.3). Catalysed by adenylate kinase: adk.
* dAMP <=> Deoxyadenosine. dAMP + H2O <=> Deoxyadenosine + Orthophosphate (R02088, EC 3.1.3.5, 3.1.3.89). Catalysed by 5'/3'-nucleotidase: surE; 5'-nucleotidase: SKP52_02435.
* AMP <=> Adenine. AMP + Diphosphate <=> Adenine + 5-Phospho-alpha-D-ribose 1-diphosphate (R00190, EC 2.4.2.7). Catalysed by adenine phosphoribosyltransferase: apt.
* Adenosine <=> Adenine. Adenosine + Orthophosphate <=> Adenine + alpha-D-Ribose 1-phosphate (R01561, EC 2.4.2.1). Catalysed by purine-nucleoside/S-methyl-5'-thioadenosine phosphorylase / adenosine deaminase: SKP52_04575.
* Xanthosine 5'-phosphate => Xanthosine. Xanthosine 5'-phosphate + H2O <=> Xanthosine + Orthophosphate (R02719, EC 3.1.3.5). Catalysed by 5'/3'-nucleotidase: surE.
* ATP => AMP. ATP + H2O <=> AMP + Diphosphate (R00087, EC 3.6.1.9). Catalysed by nucleoside triphosphate diphosphatase: mazG (SKP52_08715).
* ATP => 3',5'-Cyclic AMP. ATP <=> 3',5'-Cyclic AMP + Diphosphate (R00089, EC 4.6.1.1). Catalysed by adenylate cyclase: SKP52_04440.
* 3',5'-Cyclic AMP => AMP. 3',5'-Cyclic AMP + H2O <=> AMP (R00191, EC 3.1.4.53). Catalysed by 3',5'-cyclic-AMP phosphodiesterase: SKP52_04410.
* dGTP => dGMP. dGTP + H2O <=> dGMP + Diphosphate (R01855, EC 3.6.1.-). Catalysed by XTP/dITP diphosphohydrolase: SKP52_05445.
* dGMP <=> Deoxyguanosine. dGMP + H2O <=> Deoxyguanosine + Orthophosphate (R01968, EC 3.1.3.5, 3.1.3.89). Catalysed by 5'/3'-nucleotidase: surE; 5'-nucleotidase: SKP52_02435.
* dGMP <=> dGDP. ATP + dGMP <=> ADP + dGDP (R02090, EC 2.7.4.8). Catalysed by guanylate kinase: gmk.
* N6-Succino-2-amino-2'-deoxyadenylate => dZMP. N6-Succino-2-amino-2'-deoxyadenylate <=> dZMP + Fumarate (R12851, EC 4.3.2.2). Catalysed by adenylosuccinate lyase: purB.
* dZMP => dZDP. dZMP + ATP <=> dZDP + ADP (R12852, EC 2.7.4.8). Catalysed by guanylate kinase: gmk.
* dZDP => dZTP. dZDP + ATP <=> dZTP + ADP (R12853, EC 2.7.4.6). Catalysed by nucleoside-diphosphate kinase: ndk.
* dGTP => Deoxyguanosine. dGTP + H2O <=> Deoxyguanosine + Triphosphate (R01856, EC 3.1.5.1). Catalysed by dGTPase: dgtP (SKP52_14765).
* GTP => GMP. GTP + H2O <=> GMP + Diphosphate (R00426, EC 3.6.1.9). Catalysed by nucleoside triphosphate diphosphatase: mazG.
* GTP => Guanosine 3'-diphosphate 5'-triphosphate. ATP + GTP <=> AMP + Guanosine 3'-diphosphate 5'-triphosphate (R00429, EC 2.7.6.5). Catalysed by GTP diphosphokinase / guanosine-3',5'-bis(diphosphate) 3'-diphosphatase: SKP52_22020; GTP pyrophosphokinase: SKP52_12190.
* Guanosine 3'-diphosphate 5'-triphosphate <=> Guanosine 3',5'-bis(diphosphate). Guanosine 3'-diphosphate 5'-triphosphate + H2O <=> Guanosine 3',5'-bis(diphosphate) + Orthophosphate (R03409, EC 3.6.1.11, 3.6.1.40). Catalysed by exopolyphosphatase / guanosine-5'-triphosphate,3'-diphosphate pyrophosphatase: SKP52_23500, SKP52_12595.
* Guanosine 3',5'-bis(diphosphate) <=> GDP. Guanosine 3',5'-bis(diphosphate) + H2O <=> GDP + Diphosphate (R00336, EC 3.1.7.2). Catalysed by GTP diphosphokinase / guanosine-3',5'-bis(diphosphate) 3'-diphosphatase: SKP52_22020.
* GTP => 3',5'-Cyclic GMP. GTP <=> 3',5'-Cyclic GMP + Diphosphate (R00434, EC 4.6.1.1). Catalysed by adenylate cyclase: SKP52_04440.
* IDP <=> ITP. ATP + IDP <=> ADP + ITP (R00722, EC 2.7.4.6). Catalysed by nucleoside-diphosphate kinase: ndk.
* ITP => IMP. ITP + H2O <=> IMP + Diphosphate (R00720, EC 3.6.1.66). Catalysed by XTP/dITP diphosphohydrolase: SKP52_05445; nucleoside triphosphate diphosphatase: mazG.
* ADP-ribose => D-Ribose 5-phosphate. ADP-ribose + H2O <=> AMP + D-Ribose 5-phosphate (R01054, EC 3.6.1.13, 3.6.1.53, 3.6.1.-). Catalysed by ADP-ribose diphosphatase: SKP52_15505; manganese-dependent ADP-ribose/CDP-alcohol diphosphatase: SKP52_05880.
* XTP => Xanthosine 5'-phosphate. XTP + H2O <=> Xanthosine 5'-phosphate + Diphosphate (R02720, EC 3.6.1.66). Catalysed by XTP/dITP diphosphohydrolase: SKP52_05445.
* dIDP <=> dITP. ATP + dIDP <=> ADP + dITP (R03530, EC 2.7.4.6). Catalysed by nucleoside-diphosphate kinase: ndk.
* dITP => 2'-Deoxyinosine 5'-phosphate. dITP + H2O <=> 2'-Deoxyinosine 5'-phosphate + Diphosphate (R03531, EC 3.6.1.66). Catalysed by XTP/dITP diphosphohydrolase: SKP52_05445.
* 3'-AMP => Adenosine. 3'-AMP + H2O <=> Adenosine + Orthophosphate (R01562, EC 3.1.3.6). Catalysed by 5'/3'-nucleotidase: surE.
* Guanosine 3'-phosphate => Guanosine. Guanosine 3'-phosphate + H2O <=> Guanosine + Orthophosphate (R02148, EC 3.1.3.6). Catalysed by 5'/3'-nucleotidase: surE.
* Sulfate => Adenylyl sulfate. ATP + Sulfate <=> Diphosphate + Adenylyl sulfate (R00529, EC 2.7.7.4). Catalysed by bifunctional enzyme CysN/CysC: nodQ (SKP52_10245); sulfate adenylyltransferase subunit 2: cysD (SKP52_10250).
* Adenylyl sulfate => 3'-Phosphoadenylyl sulfate. ATP + Adenylyl sulfate <=> ADP + 3'-Phosphoadenylyl sulfate (R00509, EC 2.7.1.25). Catalysed by bifunctional enzyme CysN/CysC: nodQ.

This pathway is Purine metabolism - Sphingopyxis fribergensis.
KEGG pathway sphk00230
Class: Metabolism > Nucleotide metabolism

## Modules complete in this genome
* De novo purine biosynthesis, PRPP + glutamine => IMP (M00048)
* Adenine ribonucleotide biosynthesis, IMP => ADP,ATP (M00049)
* Guanine ribonucleotide biosynthesis, IMP => GDP,GTP (M00050)
* Deoxyribonucleotide biosynthesis, ADP/GDP/CDP/UDP => dATP/dGTP/dCTP/dUTP (M00053)
* PRPP biosynthesis, ribose-5P => PRPP (M00005)
* Adenine ribonucleotide degradation, AMP => Urate (M00958)
